L-methionine biosynthesis via de novo pathway in Metschnikowia aff. pulcherrima

Class: Amino-acid biosynthesis. Proteins placed by automatic annotation (unreviewed entries).

Sub-pathway: L-homoserine from L-aspartate
Step 2 of 3: aspartate-semialdehyde dehydrogenase (EC 1.2.1.11). Genes: MPUL0E01800 (METSCH_E01800, A0A4V1AEP6)
  L-aspartate 4-semialdehyde + phosphate + NADP(+) = 4-phospho-L-aspartate + NADPH + H(+) [RHEA:24284]
Step 3 of 3: homoserine dehydrogenase (EC 1.1.1.3). Genes: MPUL0A05650 (METSCH_A05650, A0A4P6XK64)
  L-homoserine + NADP(+) = L-aspartate 4-semialdehyde + NADPH + H(+) [RHEA:15761]
